A KEGG organism pathway
Organism: Musca domestica (house fly) (Eukaryotes > Animals > Insects > Diptera)
Derived from the reference map by orthology, which does not show that the pathway is active here.

Interactions and regulation (reference wiring, genes placed by orthology)
  Key: -> activation, -| inhibition, => induced expression, =| repressed expression, --- binding, -+- dissociation, ..> indirect effect, -/- lost interaction, ... state change.
  vkg group (vkg, Col4a1, 101889347 [COL2A], 101887360 [COL9A], 101891613 [COL9A]) -> mys
  LanB2 group (LanB2, LanB1, wb, LanA) -> mys
  vkg group -> mys
  LanB2 group -> mys
  LanB2 group -> mys
  Tsp -> mys
  vkg group -> mys
  vkg group -> mys
  LanB2 group -> mys
  LanB2 group -> 101898906 [SV2]
  vkg group -> mys
  vkg group -> mys
  LanB2 group -> mys
  LanB2 group -> mys

Genes
  101889347: collagen alpha-1(I) chain [K19719]
  vkg (101895032): collagen alpha-1(III) chain [K06237]
  Col4a1 (101897761): collagen alpha-1(IV) chain [K06237]
  101887360: collagen alpha-1(XXII) chain-like isoform X1 [K08131]
  101891613: collagen alpha-1(IX) chain isoform X1 [K08131]
  wb (101892460): laminin subunit alpha-1 [K05637]
  LanA (101897673): laminin subunit alpha [K06240]
  LanB1 (101887411): laminin subunit beta-1 [K05636]
  LanB2 (101890619): laminin subunit gamma-1 [K05635]
  Tsp (101901673): cartilage oligomeric matrix protein isoform X1 [K04659]
  Hml (101888148): hemocytin isoform X1 [K03900]
  mys (101901675): integrin beta-PS isoform X1 [K05719]
  101898906: synaptic vesicle glycoprotein 2B [K06258]

Name of this pathway: ECM-receptor interaction - Musca domestica (house fly)
KEGG pathway mde04512
Class: Environmental Information Processing > Signaling molecules and interaction

The extracellular matrix (ECM) consists of a complex mixture of structural and functional macromolecules and serves an important role in tissue and organ morphogenesis and in the maintenance of cell and tissue structure and function. Specific interactions between cells and the ECM are mediated by transmembrane molecules, mainly integrins and perhaps also proteoglycans, CD36, or other cell-surface-associated components. These interactions lead to a direct or indirect control of cellular activities such as adhesion, migration, differentiation, proliferation, and apoptosis. In addition, integrins function as mechanoreceptors and provide a force-transmitting physical link between the ECM and the cytoskeleton. Integrins are a family of glycosylated, heterodimeric transmembrane adhesion receptors that consist of noncovalently bound alpha- and beta-subunits.
